Organism: Mucilaginibacter gossypii. Proteins placed by automatic annotation (unreviewed entries).

Member: glycerol-3-phosphate dehydrogenase [NAD(P)(+)] (EC 1.1.1.94); glycerol-3-phosphate dehydrogenase (NAD(+)) (EC 1.1.1.8). Genes: gpsA (SAMN05192573_105245, A0A1G7Y270)
  sn-glycerol 3-phosphate + NAD(+) = dihydroxyacetone phosphate + NADH + H(+) [RHEA:11092]
  sn-glycerol 3-phosphate + NADP(+) = dihydroxyacetone phosphate + NADPH + H(+) [RHEA:11096]

Pathway: glycerophospholipid metabolism (membrane lipid metabolism) in Mucilaginibacter gossypii.
